One subsystem of Path2Models BMID000000140272, a genome-scale metabolic model of Drosophila simulans: 19 reactions and 47 genes.
The model assigns no subsystems; reactions are grouped by the KEGG pathway of their KEGG reaction, so a group may be only a fragment of its pathway. Arrows are two-way because the pipeline did not curate directions.

1. beta-D-glucuronoside glucuronosohydrolase, EC 3.2.1.31
   acceptor beta-D-glucuronoside + H2O ⇌ D-glucopyranuronate + a primary alcohol  (intracellular)
   Genes: Dsim_GD25338
   KEGG R01478

2. UDPglucuronate beta-D-glucuronosyltransferase (acceptor-unspecific), EC 2.4.1.17
   acceptor beta-D-glucuronoside + UDP ⇌ a primary alcohol + UDP-alpha-D-glucuronate(3-)  (intracellular)
   Genes: Dsim_GD12307 or Dsim_GD16447 or Dsim_GD18734 or Dsim_GD20543 or Dsim_GD20680 or Dsim_GD20681 or Dsim_GD20682 or Dsim_GD20684 or Dsim_GD20686 or Dsim_GD21706 or Dsim_GD23396 or Dsim_GD23454 or Dsim_GD24083 or Dsim_GD24084 or Dsim_GD24159 or Dsim_GD25117 or Dsim_GD25217 or Dsim_GD25218 or Dsim_GD25513
   KEGG R01383

3. UDP-glucose:NAD+ 6-oxidoreductase, EC 1.1.1.22
   H2O + UDP-D-glucose(2-) + 2 NAD(+) ⇌ 3 H(+) + 2 NADH(2-) + UDP-alpha-D-glucuronate(3-)  (intracellular)
   Genes: Dsim_GD13103
   KEGG R00286

4. UDP-D-glucuronate carboxy-lyase (UDP-D-xylose-forming), EC 4.1.1.35
   H(+) + UDP-alpha-D-glucuronate(3-) ⇌ CO(2) + UDP-alpha-D-xylose  (intracellular)
   Genes: Dsim_GD14057
   KEGG R01384

5. ATP:D-fructose 6-phosphotransferase, EC 2.7.1.1, 2.7.1.4
   H(+) + ADP + beta-D-fructofuranose 6-phosphate(2-) ⇌ beta-D-fructofuranose + ATP  (intracellular)
   Genes: Dsim_GD21281 or Dsim_GD21282 or Dsim_GD25630
   KEGG R00760, R00867

6. sucrose alpha-glucohydrolase, EC 3.2.1.20, 3.2.1.21, 3.2.1.22, 3.2.1.26, 3.2.1.48
   sucrose + H2O ⇌ beta-D-fructofuranose + alpha-D-glucose  (intracellular)
   Genes: Dsim_GD10167 or Dsim_GD10169 or Dsim_GD10563 or Dsim_GD10565 or Dsim_GD10569 or Dsim_GD10570 or Dsim_GD23793 or Dsim_GD23794
   KEGG R00802, R06088

7. ATP:alpha-D-glucose 6-phosphotransferase, EC 2.7.1.1, 2.7.1.2
   H(+) + alpha-D-glucose 6-phosphate(2-) + ADP ⇌ ATP + alpha-D-glucose  (intracellular)
   Genes: Dsim_GD21281 or Dsim_GD21282 or Dsim_GD25630 or Dsim_GD14473 or Dsim_GD22801
   KEGG R01786

8. alpha-D-Glucose 6-phosphate phosphohydrolase, EC 3.1.3.9
   H2O + alpha-D-glucose 6-phosphate(2-) ⇌ phosphate + alpha-D-glucose  (intracellular)
   Genes: Dsim_GD22801 or Dsim_GD14473 or Dsim_GD21281 or Dsim_GD21282 or Dsim_GD25630
   KEGG R01788

9. maltose glucohydrolase, EC 3.2.1.20
   maltose + H2O ⇌ 2 alpha-D-glucose  (intracellular)
   Genes: Dsim_GD10167 or Dsim_GD10169 or Dsim_GD10563 or Dsim_GD10565 or Dsim_GD10569 or Dsim_GD10570 or Dsim_GD23793 or Dsim_GD23794
   KEGG R00028, R06084

10. UDPglucose:D-glucose-6-phosphate 1-alpha-D-glucosyltransferase, EC 2.4.1.15
   H(+) + UDP + alpha,alpha-trehalose 6-phosphate(2-) ⇌ alpha-D-glucose 6-phosphate(2-) + UDP-D-glucose(2-)  (intracellular)
   Genes: Dsim_GD23282
   KEGG R02737, R06226

11. alpha-D-Glucose 1-phosphate 1,6-phosphomutase, EC 5.4.2.10, 5.4.2.2, 5.4.2.5, 5.4.2.6, 5.4.2.8
   alpha-D-glucose 6-phosphate(2-) ⇌ alpha-D-glucose 1-phosphate(2-)  (intracellular)
   Genes: Dsim_GD10104
   KEGG R00959

12. UTP:alpha-D-glucose-1-phosphate uridylyltransferase, EC 2.7.7.9
   H(+) + diphosphate(3-) + UDP-D-glucose(2-) ⇌ H(+) + UTP (3-) + alpha-D-glucose 1-phosphate(2-)  (intracellular)
   Genes: Dsim_GD12937
   KEGG R00289

13. 1,4-alpha-D-Glucan:orthophosphate alpha-D-glucosyltransferase, EC 2.4.1.1
   linear maltodextrin + alpha-D-glucose 1-phosphate(2-) ⇌ starch + phosphate  (intracellular)
   Genes: Dsim_GD23132
   KEGG R02111, R06185

14. 1,4-alpha-D-Glucan:1,4-alpha-D-glucan 6-alpha-D-(1,4-alpha-D-glucano)-transferase, EC 2.4.1.18
   linear maltodextrin ⇌ starch  (intracellular)
   Genes: Dsim_GD10945
   KEGG R02110, R06186

15. 1,4-alpha-D-Glucan glucanohydrolase, EC 3.2.1.1
   starch ⇌ starch + H2O  (intracellular)
   Genes: Dsim_GD11250 or Dsim_GD25526
   KEGG R02108, R06209

16. UDP-glucose:glycogen 4-alpha-D-glucosyltransferase, EC 2.4.1.11
   UDP + linear maltodextrin ⇌ UDP-D-glucose(2-) + linear maltodextrin  (intracellular)
   Genes: Dsim_GD20381
   KEGG R00292, R06051

17. 1,4-alpha-D-Glucan:1,4-alpha-D-glucan 4-alpha-D-glycosyltransferase, EC 2.4.1.25
   maltose ⇌ D-glucopyranose + linear maltodextrin  (intracellular)
   Genes: Dsim_GD10167 or Dsim_GD10169 or Dsim_GD10563 or Dsim_GD10565 or Dsim_GD10569 or Dsim_GD10570 or Dsim_GD23793 or Dsim_GD23794
   KEGG R05196, R06069

18. alpha,alpha-trehalose glucohydrolase, EC 3.2.1.28
   alpha,alpha-trehalose + H2O ⇌ 2 D-glucopyranose  (intracellular)
   Genes: Dsim_GD11189 or Dsim_GD11560
   KEGG R00010, R06103

19. Trehalose-6-phosphate phosphohydrolase, EC 3.1.3.12
   H2O + alpha,alpha-trehalose 6-phosphate(2-) ⇌ alpha,alpha-trehalose + phosphate  (intracellular)
   Genes: Dsim_GD23282 or Dsim_GD23468 or Dsim_GD23469
   KEGG R02778, R06228

Subsystem: Starch and sucrose metabolism